A KEGG organism pathway
Organism: Escherichia fergusonii (Prokaryotes > Bacteria > Enterobacteria > Escherichia)
Genes are placed on KEGG's reference pathway by orthology. The organism may not use every step.

[Reactions]
Succinate + Quinone => Fumarate + Hydroquinone. Quinone + Succinate <=> Hydroquinone + Fumarate (R02164, EC 1.3.5.1). Catalysed by succinate dehydrogenase flavoprotein subunit: sdhA (EFER_2389); succinate dehydrogenase iron-sulfur subunit: sdhB (EFER_2388); succinate dehydrogenase cytochrome b subunit: sdhC (EFER_2391); succinate dehydrogenase membrane anchor subunit: sdhD (EFER_2390); succinate dehydrogenase flavoprotein subunit: frdA (EFER_4208); succinate dehydrogenase iron-sulfur subunit: frdB (EFER_4207); succinate dehydrogenase subunit C: frdC (EFER_4206); succinate dehydrogenase subunit D: frdD (EFER_4205).
Ubiquinone + NADH + H+ => Ubiquinol + NAD+. Ubiquinone + NADH + H+ + 4 H+ <=> Ubiquinol + NAD+ + 4 H+ (R11945, EC 7.1.1.2). Catalysed by NADH-quinone oxidoreductase subunit A: nuoA (EFER_0882); NADH-quinone oxidoreductase subunit B: nuoB (EFER_0883); NADH-quinone oxidoreductase subunit E: nuoE (EFER_0885); NADH-quinone oxidoreductase subunit F: nuoF (EFER_0886); NADH-quinone oxidoreductase subunit G: nuoG (EFER_0887); NADH-quinone oxidoreductase subunit H: nuoH (EFER_0888); NADH-quinone oxidoreductase subunit I: nuoI (EFER_0889); NADH-quinone oxidoreductase subunit J: nuoJ (EFER_0890); NADH-quinone oxidoreductase subunit K: nuoK (EFER_0891); NADH-quinone oxidoreductase subunit L: nuoL (EFER_0892); NADH-quinone oxidoreductase subunit M: nuoM (EFER_0893); NADH-quinone oxidoreductase subunit N: nuoN (EFER_0894); NADH-quinone oxidoreductase subunit C/D: nuoC (EFER_0884).

[Other genes on the map]
ndh (EFER_1819): respiratory NADH dehydrogenase 2/cupric reductase [K03885; EC 1.6.5.9]
cyoE (EFER_2589): protoheme IX farnesyltransferase [K02257; EC 2.5.1.141]
cyoD (EFER_2588): cytochrome o ubiquinol oxidase subunit IV [K02300]
cyoC (EFER_2587): cytochrome o ubiquinol oxidase subunit III [K02299]
cyoB (EFER_2586): cytochrome o ubiquinol oxidase subunit I [K02298; EC 7.1.1.3]
cyoA (EFER_2585): cytochrome o ubiquinol oxidase subunit II [K02297; EC 7.1.1.3]
cydA (EFER_2371): cytochrome d terminal oxidase, subunit I [K00425; EC 7.1.1.7]
appC (EFER_1185): cytochrome bd-II oxidase, subunit I [K00425; EC 7.1.1.7]
cydB (EFER_2370): cytochrome d terminal oxidase, subunit II [K00426; EC 7.1.1.7]
appB (EFER_1186): cytochrome bd-II oxidase, subunit II [K00426; EC 7.1.1.7]
atpA (EFER_4033): F1 sector of membrane-bound ATP synthase, alpha subunit [K02111; EC 7.1.2.2, 7.2.2.1]
atpD (EFER_4031): F1 sector of membrane-bound ATP synthase, beta subunit [K02112; EC 7.1.2.2, 7.2.2.1]
atpG (EFER_4032): F1 sector of membrane-bound ATP synthase, gamma subunit [K02115]
atpH (EFER_4034): F1 sector of membrane-bound ATP synthase, delta subunit [K02113]
atpC (EFER_4030): F1 sector of membrane-bound ATP synthase, epsilon subunit [K02114]
atpB (EFER_4037): F0 sector of membrane-bound ATP synthase, subunit a [K02108]
atpF (EFER_4035): F0 sector of membrane-bound ATP synthase, subunit b [K02109]
atpE (EFER_4036): F0 sector of membrane-bound ATP synthase, subunit c [K02110]
ppa (EFER_4305): inorganic pyrophosphatase [K01507; EC 3.6.1.1]
ppk (EFER_0675): polyphosphate kinase, component of RNA degradosome [K00937; EC 2.7.4.1]

Name of this pathway: Oxidative phosphorylation - Escherichia fergusonii
KEGG pathway efe00190
Class: Metabolism > Energy metabolism

[Modules complete in this genome]
Fumarate reductase, prokaryotes (M00150)
NADH:quinone oxidoreductase, prokaryotes (M00144)
Succinate dehydrogenase, prokaryotes (M00149)
Cytochrome o ubiquinol oxidase (M00417)
F-type ATPase, prokaryotes and chloroplasts (M00157)
